Organism: Yoonia ponticola. Proteins placed by automatic annotation (unreviewed entries).

Member: thymidylate synthase (EC 2.1.1.45). Genes: thyA (FHS72_000502, A0A7W9BHY3)
  dUMP + (6R)-5,10-methylene-5,6,7,8-tetrahydrofolate = 7,8-dihydrofolate + dTMP [RHEA:12104]

Pathway: dTTP biosynthesis (pyrimidine metabolism) in Yoonia ponticola.
